Asparagine--tRNA ligase, cytoplasmic (NARS, UniProt Q2KJG3)

Organism: Bos taurus
EC: 6.1.1.22

Reactions catalysed:
Adenosine triphosphate + L-Asparagine + tRNA(Asn) <=> Adenosine monophosphate + Pyrophosphate + L-Asparaginyl-tRNA(Asn)